Pathway: Sulfur relay system - Candidatus Brevifilum fermentans
KEGG pathway abat04122
Organism: Candidatus Brevifilum fermentans (Prokaryotes > Bacteria > Chloroflexota > Brevifilum)
The steps and any description are KEGG's general ones. This genome's genes are matched to them by orthology.
Only part of this genome's gene assignments is listed here.
Class: Genetic Information Processing > Folding, sorting and degradation

Genes:
- mnmA (CFX1CAM_1564): tRNA-specific 2-thiouridylase MnmA [K00566; EC 2.8.1.13]
- moaC (CFX1CAM_0494): molybdopterin biosynthesis, protein C [K03637; EC 4.6.1.17]
- moaA (CFX1CAM_0493): Cyclic pyranopterin monophosphate synthase [K03639; EC 4.1.99.22]
- CFX1CAM_0491: Molybdopterin-guanine dinucleotide biosynthesis protein MobB [K03831; EC 2.7.7.75]
- iscS (CFX1CAM_1958): Cysteine desulfurase [K04487; EC 2.8.1.7]
